Organism: Labrys KNU-23, genome GCF_008330945.1 (Alphaproteobacteria); 2 of 3 orthologous groups of one pathway present.

- SrkA, Homoserine kinase (COG2334; EC 2.7.1.39): FZC33_RS03760 (WP_149249640.1, 336 aa), FZC33_RS10960 (WP_149255245.1, 244 aa), FZC33_RS14690 (WP_187829738.1, 355 aa), FZC33_RS15275 (WP_149251831.1, 321 aa), FZC33_RS18325 (WP_149252361.1, 1016 aa)
  L-homoserine + ATP = O-phospho-L-homoserine + ADP + H(+)
- ThrC, Threonine synthase (COG0498; EC 4.2.3.1): FZC33_RS01260 (WP_149249209.1, 415 aa), FZC33_RS15210 (WP_149251820.1, 470 aa)
  O-phospho-L-homoserine + H2O = L-threonine + phosphate
Not found in this genome: ThrB (COG0083)

Pathway or system: Threonine biosynthesis.
